MapMan bin: Nutrient uptake > metal homeostasis > iron > regulation
Species: Sorghum bicolor
Database: MapMan bin assignment (PLAZA 5.0)
Identifier: 25.4.2.1
Parent bin: Nutrient uptake > metal homeostasis > iron
Child terms with annotated genes: Nutrient uptake > metal homeostasis > iron > regulation > iron-binding sensor (HRZ/BRUTUS) (2); Nutrient uptake > metal homeostasis > iron > regulation > signal transduction factor (PRI1) (4); Nutrient uptake > metal homeostasis > iron > regulation > iron homeostasis regulator (POPEYE) (4); Nutrient uptake > metal homeostasis > iron > regulation > iron uptake regulator (FIT) (1); Nutrient uptake > metal homeostasis > iron > regulation > bHLH-Ib-class iron/copper homeostasis regulator (1); Nutrient uptake > metal homeostasis > iron > regulation > bHLH-IVa-class iron homeostasis regulator (9)

Nutrient uptake > metal homeostasis > iron > regulation > iron-binding sensor (HRZ/BRUTUS) (2):
- LOC8061118 (zinc finger protein BRUTUS)
- LOC8063083 (zinc finger protein BRUTUS)

Nutrient uptake > metal homeostasis > iron > regulation > signal transduction factor (PRI1) (4):
LOC8072534, LOC110434655, LOC110437025, LOC8081711

Nutrient uptake > metal homeostasis > iron > regulation > iron homeostasis regulator (POPEYE) (4):
LOC110431996, LOC8054388, LOC8066689, LOC8079362

Nutrient uptake > metal homeostasis > iron > regulation > iron uptake regulator (FIT) (1):
LOC8070788

Nutrient uptake > metal homeostasis > iron > regulation > bHLH-Ib-class iron/copper homeostasis regulator (1):
- LOC110434161 (transcription factor bHLH101-like)

Nutrient uptake > metal homeostasis > iron > regulation > bHLH-IVa-class iron homeostasis regulator (9):
LOC8056849, LOC110436805, LOC110429687, LOC8056732, LOC8075841, LOC8056734, LOC110430094, LOC8155318, LOC8054189
